MapMan bin: Protein modification > acetylation
Species: Solanum tuberosum
Database: MapMan bin assignment (PLAZA 5.0)
Identifier: 18.2
Parent bin: Protein modification
Child terms with annotated genes: Protein modification > acetylation > NatA N-terminal acetylase complex (2); Protein modification > acetylation > NatB N-terminal acetylase complex (2); Protein modification > acetylation > NatC N-terminal acetylase complex (1); Protein modification > acetylation > N-terminal acetylase (NatD) (1); Protein modification > acetylation > N-terminal acetylase (NatE) (3); Protein modification > acetylation > N-terminal acetylase (NAA70) (1); Protein modification > acetylation > N-terminal acetylase (NAA60) (1)

Protein modification > acetylation > NatA N-terminal acetylase complex (2):
LOC102600123, LOC102599994

Protein modification > acetylation > NatB N-terminal acetylase complex (2):
LOC102585326 PGSC0003DMG400026070

Protein modification > acetylation > NatC N-terminal acetylase complex (1):
LOC102603162

Protein modification > acetylation > N-terminal acetylase (NatD) (1):
- PGSC0003DMG401027044

Protein modification > acetylation > N-terminal acetylase (NatE) (3):
- LOC102601173 (N-alpha-acetyltransferase 50)
- PGSC0003DMG400007371
- PGSC0003DMG400008977

Protein modification > acetylation > N-terminal acetylase (NAA70) (1):
LOC102581913

Protein modification > acetylation > N-terminal acetylase (NAA60) (1):
- LOC102584730 (histone acetyltransferase MCC1)
